Pyrimidine metabolism - Ehrlichia ruminantium Welgevonden (France)
KEGG pathway erw00240
Organism: Ehrlichia ruminantium Welgevonden (France) (Prokaryotes > Bacteria > Alphaproteobacteria > Ehrlichia)
Projected from a reference pathway through KEGG orthologs, so not all of it need apply to this organism.
Class: Metabolism > Nucleotide metabolism

Pyrimidine deoxyribonucleotide biosynthesis, UDP => dTTP (module M00938, complete in this genome)
Step 1: UDP => dUDP. dUDP + Thioredoxin disulfide + H2O <=> Thioredoxin + UDP (R02018, EC 1.17.4.1). Catalysed by ribonucleoside-diphosphate reductase alpha chain: nrdA (ERWE_CDS_05920); ribonucleoside-diphosphate reductase beta chain: nrdB (ERWE_CDS_03340).
Step 2: dUDP <=> dUTP. ATP + dUDP <=> ADP + dUTP (R02331, EC 2.7.4.6). Catalysed by nucleoside-diphosphate kinase: ndk (ERWE_CDS_09080).
Step 3: dUTP => dUMP. dUTP + H2O <=> dUMP + Diphosphate (R02100, EC 3.6.1.23). Catalysed by dUTP diphosphatase: dut (ERWE_CDS_05440).
Step 4: dUMP => dTMP. 5,10-Methylenetetrahydrofolate + dUMP + NADPH + H+ <=> Tetrahydrofolate + dTMP + NADP+ (R06613, EC 2.1.1.148). Catalysed by thymidylate synthase (FAD): thyX (ERWE_CDS_07140).
Step 5: dTMP => dTDP. ATP + dTMP <=> ADP + dTDP (R02094, EC 2.7.4.9). Catalysed by dTMP kinase: tmk (ERWE_CDS_07860).
Step 6: dTDP <=> dTTP. ATP + dTDP <=> ADP + dTTP (R02093, EC 2.7.4.6). Catalysed by nucleoside-diphosphate kinase: ndk.

Pyrimidine ribonucleotide biosynthesis, UMP => UDP/UTP,CDP/CTP (module M00052, complete in this genome)
Step 1: UMP <=> UDP. ATP + UMP <=> ADP + UDP (R00158, EC 2.7.4.22). Catalysed by uridylate kinase: pyrH (ERWE_CDS_07590), pyrH (ERWE_CDS_07620).
Step 2: UDP <=> UTP. ATP + UDP <=> ADP + UTP (R00156, EC 2.7.4.6). Catalysed by nucleoside-diphosphate kinase: ndk.
Step 3: UTP => CTP. ATP + UTP + Ammonia <=> ADP + Orthophosphate + CTP (R00571, EC 6.3.4.2). Catalysed by CTP synthase: pyrG (ERWE_CDS_01130). Alternatively: ATP + UTP + L-Glutamine + H2O <=> ADP + Orthophosphate + CTP + L-Glutamate (R00573, EC 6.3.4.2). Catalysed by CTP synthase: pyrG.
Step 4: CTP <=> CDP. ATP + CDP <=> ADP + CTP (R00570, EC 2.7.4.6). Catalysed by nucleoside-diphosphate kinase: ndk.

Deoxyribonucleotide biosynthesis, ADP/GDP/CDP/UDP => dATP/dGTP/dCTP/dUTP (module M00053, complete in this genome)
Step 1: ADP => dADP. dADP + Thioredoxin disulfide + H2O <=> Thioredoxin + ADP (R02017, EC 1.17.4.1). Catalysed by ribonucleoside-diphosphate reductase alpha chain: nrdA; ribonucleoside-diphosphate reductase beta chain: nrdB.
Step 2: dADP => dATP. ATP + dADP <=> ADP + dATP (R01137, EC 2.7.4.6). Catalysed by nucleoside-diphosphate kinase: ndk.
Step 3: New starting compound: GDP => dGDP. dGDP + Thioredoxin disulfide + H2O <=> GDP + Thioredoxin (R02019, EC 1.17.4.1). Catalysed by ribonucleoside-diphosphate reductase alpha chain: nrdA; ribonucleoside-diphosphate reductase beta chain: nrdB.
Step 4: dGDP => dGTP. ATP + dGDP <=> ADP + dGTP (R01857, EC 2.7.4.6). Catalysed by nucleoside-diphosphate kinase: ndk.
Step 5: New starting compound: CDP => dCDP. dCDP + Thioredoxin disulfide + H2O <=> Thioredoxin + CDP (R02024, EC 1.17.4.1). Catalysed by ribonucleoside-diphosphate reductase alpha chain: nrdA; ribonucleoside-diphosphate reductase beta chain: nrdB.
Step 6: dCDP <=> dCTP. ATP + dCDP <=> ADP + dCTP (R02326, EC 2.7.4.6). Catalysed by nucleoside-diphosphate kinase: ndk.
Step 7: New starting compound: UDP => dUDP. Reaction R02018 (nrdA, nrdB), as in step 1 of module M00938.
Step 8: dUDP <=> dUTP. Reaction R02331 (ndk), as in step 2 of module M00938.

De novo pyrimidine biosynthesis, glutamine (+ PRPP) => UMP (module M00051, partly present)
Step 1: L-Glutamine => Carbamoyl phosphate. 2 ATP + L-Glutamine + HCO3- + H2O <=> 2 ADP + Orthophosphate + L-Glutamate + Carbamoyl phosphate (R00575, EC 6.3.5.5). Catalysed by carbamoyl-phosphate synthase large subunit: carB (ERWE_CDS_06620); carbamoyl-phosphate synthase small subunit: carA (ERWE_CDS_05420).
Step 2: Carbamoyl phosphate => N-Carbamoyl-L-aspartate. Carbamoyl phosphate + L-Aspartate <=> Orthophosphate + N-Carbamoyl-L-aspartate (R01397, EC 2.1.3.2). Catalysed by aspartate carbamoyltransferase catalytic subunit: pyrB (ERWE_CDS_04420).
Step 3: N-Carbamoyl-L-aspartate <=> (S)-Dihydroorotate. (S)-Dihydroorotate + H2O <=> N-Carbamoyl-L-aspartate (R01993, EC 3.5.2.3). Catalysed by dihydroorotase: pyrC (ERWE_CDS_06660).
Step 4: (S)-Dihydroorotate <=> Orotate. (S)-Dihydroorotate + Quinone <=> Orotate + Hydroquinone (R01868, EC 1.3.5.2). Catalysed by dihydroorotate dehydrogenase: dhoD (ERWE_CDS_01800).
Step 5: Orotate + 5-Phospho-alpha-D-ribose 1-diphosphate <=> Orotidine 5'-phosphate. Orotidine 5'-phosphate + Diphosphate <=> Orotate + 5-Phospho-alpha-D-ribose 1-diphosphate (R01870, EC 2.4.2.10). Catalysed by orotate phosphoribosyltransferase: pyrE (ERWE_CDS_09000).
Step 6: Orotidine 5'-phosphate => UMP. Orotidine 5'-phosphate <=> UMP + CO2 (R00965, EC 4.1.1.23). Catalysed by orotidine-5'-phosphate decarboxylase: pyrF (ERWE_CDS_03090).

Further reactions
UMP => Uridine. UMP + H2O <=> Uridine + Orthophosphate (R00963, EC 3.1.3.5). Catalysed by 5'/3'-nucleotidase: surE (ERWE_CDS_03100).
dUMP => dUDP. ATP + dUMP <=> ADP + dUDP (R02098, EC 2.7.4.9). Catalysed by dTMP kinase: tmk.
dUMP => Deoxyuridine. dUMP + H2O <=> Deoxyuridine + Orthophosphate (R02102, EC 3.1.3.5). Catalysed by 5'/3'-nucleotidase: surE.
dTMP => Thymidine. dTMP + H2O <=> Thymidine + Orthophosphate (R01569, EC 3.1.3.5). Catalysed by 5'/3'-nucleotidase: surE.
dTTP => dTMP. dTTP + H2O <=> dTMP + Diphosphate (R11323, EC 3.6.1.-). Catalysed by nucleoside triphosphate pyrophosphatase: maf (ERWE_CDS_05350).
UTP => UMP. UTP + H2O <=> UMP + Diphosphate (R00662, EC 3.6.1.-). Catalysed by nucleoside triphosphate pyrophosphatase: maf.
CTP => CMP. CTP + H2O <=> CMP + Diphosphate (R00515, EC 3.6.1.-). Catalysed by nucleoside triphosphate pyrophosphatase: maf.
CMP => Cytidine. CMP + H2O <=> Cytidine + Orthophosphate (R00511, EC 3.1.3.5). Catalysed by 5'/3'-nucleotidase: surE.
CMP <=> CDP. ATP + CMP <=> ADP + CDP (R00512, EC 2.7.4.25). Catalysed by CMP/dCMP kinase: cmk (ERWE_CDS_06420).
dCMP => Deoxycytidine. dCMP + H2O <=> Deoxycytidine + Orthophosphate (R01664, EC 3.1.3.5). Catalysed by 5'/3'-nucleotidase: surE.
dCMP <=> dCDP. ATP + dCMP <=> ADP + dCDP (R01665, EC 2.7.4.25). Catalysed by CMP/dCMP kinase: cmk.
2'-Deoxy-5-hydroxymethylcytidine-5'-diphosphate => 2'-Deoxy-5-hydroxymethylcytidine-5'-triphosphate. 2'-Deoxy-5-hydroxymethylcytidine-5'-diphosphate + ATP <=> 2'-Deoxy-5-hydroxymethylcytidine-5'-triphosphate + ADP (R00139, EC 2.7.4.6). Catalysed by nucleoside-diphosphate kinase: ndk.
dCTP => dUTP. dCTP + H2O <=> dUTP + Ammonia (R02325, EC 3.5.4.13). Catalysed by dCTP deaminase: dcd (ERWE_CDS_07340).
3'-UMP => Uridine. 3'-UMP + H2O <=> Uridine + Orthophosphate (R01877, EC 3.1.3.6). Catalysed by 5'/3'-nucleotidase: surE.
3'-CMP => Cytidine. 3'-CMP + H2O <=> Cytidine + Orthophosphate (R02370, EC 3.1.3.6). Catalysed by 5'/3'-nucleotidase: surE.

Modules complete in this genome
Pyrimidine ribonucleotide biosynthesis, UMP => UDP/UTP,CDP/CTP (M00052)
Deoxyribonucleotide biosynthesis, ADP/GDP/CDP/UDP => dATP/dGTP/dCTP/dUTP (M00053)
Pyrimidine deoxyribonucleotide biosynthesis, UDP => dTTP (M00938)
